Folate Metabolism in Mycoplasma salivarium ATCC 23064
Subsystem of EMBL GEMs Mycoplasma salivarium ATCC 23064, a genome-scale metabolic model of Mycoplasma salivarium ATCC 23064. It holds 6 reactions and 2 genes.
The model file names no subsystems; reactions are grouped by the subsystem or pathway that their identifiers have in BiGG, VMH, KEGG or MetaCyc, so a group may be only a fragment of its pathway.

1. Dihydrofolate reductase (DHFOR2)
   7,8-Dihydrofolate + NADP+ <=> NADPH + Folate  (cytosol)

2. Methylenetetrahydrofolate dehydrogenase (NADP) (MTHFD), EC 1.5.1.5
   5,10-Methylenetetrahydrofolate + NADP+ <=> 5,10-Methenyltetrahydrofolate + NADPH  (cytosol)
   Genes: WP_024543996.1

3. Methenyltetrahydrofolate cyclohydrolase (MTHFC), EC 3.5.4.9
   H2O + 5,10-Methenyltetrahydrofolate <=> 10-Formyltetrahydrofolate + H+  (cytosol)
   Genes: WP_024543996.1

4. Tetrahydrofolate aminomethyltransferase (THFAT), EC 2.1.2.10
   H2O + 5,10-Methenyltetrahydrofolate => 5-Formyltetrahydrofolate + H+  (cytosol)
   Genes: WP_024544213.1

5. 5-Formyltetrahydrofolate (GLUFT), EC 2.1.2.5
   5-Formyltetrahydrofolate + L-Glutamate + H+ => 5,6,7,8-Tetrahydrofolate + N-Formyl-L-glutamate  (cytosol)

6. Formate-tetrahydrofolate ligase (FTHFLi), EC 6.3.4.3
   ATP + Formate + 5,6,7,8-Tetrahydrofolate => 10-Formyltetrahydrofolate + ADP + Phosphate  (cytosol)
   Genes: WP_024543996.1